Organism: Aquitalea magnusonii. Proteins placed by automatic annotation (unreviewed entries).

Member: mannonate dehydratase (EC 4.2.1.8). Genes: DLM_1803 (A0A3G9GFJ6)
  D-mannonate = 2-dehydro-3-deoxy-D-gluconate + H2O [RHEA:20097]

Pathway: pentose and glucuronate interconversion (carbohydrate metabolism) in Aquitalea magnusonii.
